UMP biosynthesis via de novo pathway in Jejuibacter calystegiae

Class: Pyrimidine metabolism. Proteins placed by automatic annotation (unreviewed entries).

Sub-pathway: (S)-dihydroorotate from bicarbonate
Step 1 of 3: carbamoyl-phosphate synthase (glutamine-hydrolyzing) (EC 6.3.5.5); glutaminase (EC 3.5.1.2). Genes: carA (FEM41_09280, A0A4P8YIV3)
  hydrogencarbonate + L-glutamine + 2 ATP + H2O = carbamoyl phosphate + L-glutamate + 2 ADP + phosphate + 2 H(+) [RHEA:18633]
  L-glutamine + H2O = L-glutamate + NH4(+) [RHEA:15889]
Step 1 of 3: carbamoyl-phosphate synthase (glutamine-hydrolyzing) (EC 6.3.5.5); carbamoyl-phosphate synthase (ammonia) (EC 6.3.4.16). Genes: carB (FEM41_09285, A0A4V1G7J1)
  hydrogencarbonate + L-glutamine + 2 ATP + H2O = carbamoyl phosphate + L-glutamate + 2 ADP + phosphate + 2 H(+) [RHEA:18633]
  hydrogencarbonate + NH4(+) + 2 ATP = carbamoyl phosphate + 2 ADP + phosphate + 2 H(+) [RHEA:18029]
Step 2 of 3: aspartate carbamoyltransferase (EC 2.1.3.2). Genes: pyrB (FEM41_02605, A0A4P8YJQ1)
  carbamoyl phosphate + L-aspartate = N-carbamoyl-L-aspartate + phosphate + H(+) [RHEA:20013]
Step 3 of 3: dihydroorotase (EC 3.5.2.3). Genes: pyrC (FEM41_15440, A0A4P8YLN3)
  (S)-dihydroorotate + H2O = N-carbamoyl-L-aspartate + H(+) [RHEA:24296]

Sub-pathway: orotate from (S)-dihydroorotate (quinone route)
Step 1 of 1: dihydroorotate dehydrogenase (quinone) (EC 1.3.5.2). Genes: pyrD (FEM41_14520, A0A4P8YKU9)
  (S)-dihydroorotate + a quinone = orotate + a quinol [RHEA:30187]

Sub-pathway: UMP from orotate
Step 1 of 2: orotate phosphoribosyltransferase (EC 2.4.2.10). Genes: pyrE (FEM41_06000, A0A4P8YF90)
  orotidine 5'-phosphate + diphosphate = orotate + 5-phospho-alpha-D-ribose 1-diphosphate [RHEA:10380]
Step 2 of 2: orotidine-5'-phosphate decarboxylase (EC 4.1.1.23). Genes: pyrF (FEM41_18895, A0A4P8YS34)
  orotidine 5'-phosphate + H(+) = UMP + CO2 [RHEA:11596]
